L-proline biosynthesis in Pseudomonas paraeruginosa

Class: Amino-acid biosynthesis. Proteins placed by automatic annotation (unreviewed entries).

Sub-pathway: L-glutamate 5-semialdehyde from L-glutamate
Step 1 of 2: glutamate 5-kinase (EC 2.7.2.11). Genes: proB (CSB93_0077, A0A2R3IZH2)
  L-glutamate + ATP = L-glutamyl 5-phosphate + ADP [RHEA:14877]
Step 2 of 2: glutamate-5-semialdehyde dehydrogenase (EC 1.2.1.41). Genes: proA (CSB93_2248, A0A2R3IQV3)
  L-glutamate 5-semialdehyde + phosphate + NADP(+) = L-glutamyl 5-phosphate + NADPH + H(+) [RHEA:19541]

Sub-pathway: L-proline from L-glutamate 5-semialdehyde
Step 1 of 1: pyrroline-5-carboxylate reductase (EC 1.5.1.2). Genes: proC (CSB93_1685, A0A2R3IPV2)
  L-proline + NAD(+) = (S)-1-pyrroline-5-carboxylate + NADH + 2 H(+) [RHEA:14105]
  L-proline + NADP(+) = (S)-1-pyrroline-5-carboxylate + NADPH + 2 H(+) [RHEA:14109]
